MapMan bin: Multi-process regulation > circadian clock system > circadian clock regulator (FIO1)
Species: Pisum sativum
Database: MapMan bin assignment (PLAZA 5.0)
Identifier: 27.1.8
Parent bin: Multi-process regulation > circadian clock system

Genes assigned to this bin (1):
- Psat7g085760
